A KEGG organism pathway
Organism: Anopheles marshallii (Eukaryotes > Animals > Insects > Diptera)
The steps and any description are KEGG's general ones. This genome's genes are matched to them by orthology.
Only part of this genome's gene assignments is listed here.

Genes
* Dg (128710761): dystroglycan 1 [K06265]
* 128713386: lysosomal-associated membrane protein 1/2 [K06528]
* zip (128713723): myosin heavy chain 9/10/11/14 [K10352]

This pathway is Virion - Lassa virus and SFTS virus - Anopheles marshallii.
KEGG pathway amrs03273
Class: Genetic Information Processing > Information processing in viruses
